Organism: Allium sativum
Source: MapMan bin assignment (PLAZA 5.0)

Genes assigned to this bin (9):
Asa2G05612, Asa2G05697, Asa2G06669, Asa4G00843, Asa5G00595, Asa5G01073, Asa6G01700, Asa6G05347, Asa7G00388

MapMan bin: Vesicle trafficking > endocytic trafficking > ubiquitylated cargo adaptation > ubiquitin adaptor protein (TOL)
Identifier: 22.4.3.1
Parent bin: Vesicle trafficking > endocytic trafficking > ubiquitylated cargo adaptation
